MapMan bin: Protein degradation > 26S proteasome > regulatory particle > non-ATPase subunits > RPN8 regulatory component
Species: Galdieria sulphuraria
Database: MapMan bin assignment (Mercator4 X4, Ensembl Plants 39)
Identifier: 19.2.2.2.7
Parent bin: Protein degradation > 26S proteasome > regulatory particle > non-ATPase subunits

Genes assigned to this bin (1):
- Gasu_04270 (26S proteasome regulatory subunit N8)
